L-arginine degradation via ADI pathway in Gordonibacter massiliensis (ex Traore et al. 2017)

Class: Amino-acid degradation. Proteins placed by automatic annotation (unreviewed entries).

Sub-pathway: carbamoyl phosphate from L-arginine
Step 1 of 2: arginine deiminase (EC 3.5.3.6). Genes: arcA (H7313_07065, A0A842JBK9), arcA (H7313_03580, A0A842JD75)
  L-arginine + H2O = L-citrulline + NH4(+) [RHEA:19597]
